Pathway: Lipoic acid metabolism - Methylobacterium mesophilicum
KEGG pathway mmes00785
Organism: Methylobacterium mesophilicum (Prokaryotes > Bacteria > Alphaproteobacteria > Methylobacterium)
Projected from a reference pathway through KEGG orthologs, so not all of it need apply to this organism.
Class: Metabolism > Metabolism of cofactors and vitamins

Pyruvate oxidation, pyruvate => acetyl-CoA (module M00307, complete in this genome)
1. Pyruvate + Thiamin diphosphate => 2-(alpha-Hydroxyethyl)thiamine diphosphate. Pyruvate + Thiamin diphosphate <=> 2-(alpha-Hydroxyethyl)thiamine diphosphate + CO2 (R00014, EC 1.2.4.1). Catalysed by pyruvate dehydrogenase E1 component subunit alpha: pdhA (MMSR116_26170); pyruvate dehydrogenase E1 component subunit beta: MMSR116_26175; pyruvate dehydrogenase E1 component: mdeB (MMSR116_02735).
2. 2-(alpha-Hydroxyethyl)thiamine diphosphate + Enzyme N6-(lipoyl)lysine <=> [Dihydrolipoyllysine-residue acetyltransferase] S-acetyldihydrolipoyllysine + Thiamin diphosphate (R03270, EC 1.2.4.1). Catalysed by pyruvate dehydrogenase E1 component subunit alpha: pdhA; pyruvate dehydrogenase E1 component subunit beta: MMSR116_26175; pyruvate dehydrogenase E1 component: mdeB.
3. [Dihydrolipoyllysine-residue acetyltransferase] S-acetyldihydrolipoyllysine => Acetyl-CoA + Enzyme N6-(dihydrolipoyl)lysine. Acetyl-CoA + Enzyme N6-(dihydrolipoyl)lysine <=> CoA + [Dihydrolipoyllysine-residue acetyltransferase] S-acetyldihydrolipoyllysine (R02569, EC 2.3.1.12). Catalysed by pyruvate dehydrogenase E2 component (dihydrolipoyllysine-residue acetyltransferase): MMSR116_26190.
  Alternative to steps 1-3: Pyruvate => Acetyl-CoA. Pyruvate + CoA + NAD+ <=> Acetyl-CoA + CO2 + NADH + H+ (R00209, EC 1.2.1.104). Catalysed by pyruvate dehydrogenase E1 component subunit alpha: pdhA; pyruvate dehydrogenase E1 component subunit beta: MMSR116_26175; pyruvate dehydrogenase E1 component: mdeB; dihydrolipoyl dehydrogenase: MMSR116_20665, lpdA (MMSR116_02745), MMSR116_21010, lpdA (MMSR116_26200); pyruvate dehydrogenase E2 component (dihydrolipoyllysine-residue acetyltransferase): MMSR116_26190.
4. Enzyme N6-(dihydrolipoyl)lysine <=> Enzyme N6-(lipoyl)lysine. Enzyme N6-(dihydrolipoyl)lysine + NAD+ <=> Enzyme N6-(lipoyl)lysine + NADH + H+ (R07618, EC 1.8.1.4). Catalysed by dihydrolipoyl dehydrogenase: MMSR116_20665, lpdA, MMSR116_21010.

Lipoic acid biosynthesis, plants and bacteria, octanoyl-ACP => dihydrolipoyl-E2/H (module M00881, complete in this genome)
1. Octanoyl-[acp] => [Lipoyl-carrier protein E2]-N6-octanoyl-L-lysine. Octanoyl-[acp] + Lipoyl-carrier protein E2 <=> [Lipoyl-carrier protein E2]-N6-octanoyl-L-lysine + Acyl-carrier protein (R12427, EC 2.3.1.181). Catalysed by lipoyl(octanoyl) transferase: lipB (MMSR116_25800).
2. [Lipoyl-carrier protein E2]-N6-octanoyl-L-lysine => Enzyme N6-(dihydrolipoyl)lysine. [Lipoyl-carrier protein E2]-N6-octanoyl-L-lysine + [Fe-S] cluster scaffold protein carrying a [4Fe-4S]2+ cluster + 2 S-Adenosyl-L-methionine + 2 Reduced [2Fe-2S] ferredoxin + 8 H+ <=> Enzyme N6-(dihydrolipoyl)lysine + [Fe-S] cluster scaffold protein + 2 Hydrogen sulfide + 4 Fe2+ + 2 L-Methionine + 2 5'-Deoxyadenosine + 2 Oxidized [2Fe-2S] ferredoxin (R12423, EC 2.8.1.8). Catalysed by lipoyl synthase: lipA (MMSR116_23305).
3. From the substrate of step 1: Octanoyl-[acp] => [Glycine cleavage system H]-N6-octanoyl-L-lysine. Octanoyl-[acp] + Glycine cleavage system H <=> [Glycine cleavage system H]-N6-octanoyl-L-lysine + Acyl-carrier protein (R12428, EC 2.3.1.181). Catalysed by lipoyl(octanoyl) transferase: lipB.
4. [Glycine cleavage system H]-N6-octanoyl-L-lysine => Dihydrolipoylprotein. [Glycine cleavage system H]-N6-octanoyl-L-lysine + [Fe-S] cluster scaffold protein carrying a [4Fe-4S]2+ cluster + 2 S-Adenosyl-L-methionine + 2 Reduced [2Fe-2S] ferredoxin + 8 H+ <=> Dihydrolipoylprotein + [Fe-S] cluster scaffold protein + 2 Hydrogen sulfide + 4 Fe2+ + 2 L-Methionine + 2 5'-Deoxyadenosine + 2 Oxidized [2Fe-2S] ferredoxin (R12424, EC 2.8.1.8). Catalysed by lipoyl synthase: lipA.

Further reactions
  Dihydrolipoylprotein <=> Lipoylprotein. Dihydrolipoylprotein + NAD+ <=> Lipoylprotein + NADH + H+ (R03815, EC 1.8.1.4). Catalysed by dihydrolipoyl dehydrogenase: MMSR116_20665, lpdA, MMSR116_21010.
  2-Oxoglutarate + Thiamin diphosphate => 3-Carboxy-1-hydroxypropyl-ThPP. 2-Oxoglutarate + Thiamin diphosphate <=> 3-Carboxy-1-hydroxypropyl-ThPP + CO2 (R00621, EC 1.2.4.2). Catalysed by 2-oxoglutarate dehydrogenase E1 component: MMSR116_20650.
  3-Carboxy-1-hydroxypropyl-ThPP + Enzyme N6-(lipoyl)lysine <=> [Dihydrolipoyllysine-residue succinyltransferase] S-succinyldihydrolipoyllysine + Thiamin diphosphate (R03316, EC 1.2.4.2). Catalysed by 2-oxoglutarate dehydrogenase E1 component: MMSR116_20650.
  [Dihydrolipoyllysine-residue succinyltransferase] S-glutaryldihydrolipoyllysine => Enzyme N6-(dihydrolipoyl)lysine + Glutaryl-CoA. Glutaryl-CoA + Enzyme N6-(dihydrolipoyl)lysine <=> CoA + [Dihydrolipoyllysine-residue succinyltransferase] S-glutaryldihydrolipoyllysine (R02571, EC 2.3.1.61). Catalysed by 2-oxoglutarate dehydrogenase E2 component (dihydrolipoamide succinyltransferase): odhB (MMSR116_20655).
  [Dihydrolipoyllysine-residue succinyltransferase] S-succinyldihydrolipoyllysine => Succinyl-CoA + Enzyme N6-(dihydrolipoyl)lysine. Succinyl-CoA + Enzyme N6-(dihydrolipoyl)lysine <=> CoA + [Dihydrolipoyllysine-residue succinyltransferase] S-succinyldihydrolipoyllysine (R02570, EC 2.3.1.61). Catalysed by 2-oxoglutarate dehydrogenase E2 component (dihydrolipoamide succinyltransferase): odhB.

Compounds on the reference map, across all species
CO2; Ammonia; Pyruvate; Acetyl-CoA; 2-Oxoglutarate; Glycine; Thiamin diphosphate; Succinyl-CoA; Tetrahydrofolate; 3-Methyl-2-oxobutanoic acid; 5,10-Methylenetetrahydrofolate; 4-Methyl-2-oxopentanoate; 2-Oxoadipate; Glutaryl-CoA; 2-Methylpropanoyl-CoA; (S)-3-Methyl-2-oxopentanoic acid; [Protein]-S8-aminomethyldihydrolipoyllysine; Octanoyl-CoA; Lipoylprotein; Dihydrolipoate; 3-Methylbutanoyl-CoA; Dihydrolipoylprotein; 2-(alpha-Hydroxyethyl)thiamine diphosphate; 3-Carboxy-1-hydroxypropyl-ThPP; Octanoyl-[acp]; [Dihydrolipoyllysine-residue succinyltransferase] S-glutaryldihydrolipoyllysine; Octanoic acid; Enzyme N6-(lipoyl)lysine; Enzyme N6-(dihydrolipoyl)lysine; 3-Methyl-1-hydroxybutyl-ThPP; [Dihydrolipoyllysine-residue (2-methylpropanoyl)transferase] S-(3-methylbutanoyl)dihydrolipoyllysine; 2-Methyl-1-hydroxypropyl-ThPP; [Dihydrolipoyllysine-residue (2-methylpropanoyl)transferase] S-(2-methylpropanoyl)dihydrolipoyllysine; 2-Methyl-1-hydroxybutyl-ThPP; [Dihydrolipoyllysine-residue (2-methylpropanoyl)transferase] S-(2-methylbutanoyl)dihydrolipoyllysine; (S)-2-Methylbutanoyl-CoA; Lipoyl-AMP; (R)-Lipoate; [Dihydrolipoyllysine-residue succinyltransferase] S-succinyldihydrolipoyllysine; [Dihydrolipoyllysine-residue acetyltransferase] S-acetyldihydrolipoyllysine; [Glycine cleavage system H]-N6-octanoyl-L-lysine; [Lipoyl-carrier protein E2]-N6-octanoyl-L-lysine; Dihydrolipoyl-AMP; 4-Carboxy-1-hydroxybutyryl-ThPP

Modules complete in this genome
  Pyruvate oxidation, pyruvate => acetyl-CoA (M00307)
  Lipoic acid biosynthesis, plants and bacteria, octanoyl-ACP => dihydrolipoyl-E2/H (M00881)

Related pathways
  Citrate cycle (TCA cycle); Fatty acid biosynthesis; Glycine, serine and threonine metabolism; Valine, leucine and isoleucine degradation; Lysine degradation; Pyruvate metabolism
